# Amino acid metabolism > biosynthesis > aspartate family > aspartate-derived amino acids

Organism: Dioscorea dumetorum
Source: MapMan bin assignment (PLAZA 5.0)

Amino acid metabolism > biosynthesis > aspartate family > aspartate-derived amino acids > aspartate kinase (3):
- DDU469G0189
- DDU273G0098
- DDU205G0010

Amino acid metabolism > biosynthesis > aspartate family > aspartate-derived amino acids > aspartate-semialdehyde dehydrogenase (1):
DDU801G0127

Amino acid metabolism > biosynthesis > aspartate family > aspartate-derived amino acids > lysine (9):
- DDU903G0017
- DDU469G0284
- DDU613G0131
- DDU815G0035
- DDU743G0232
- DDU292G0007
- DDU556G0667
- DDU002G0221
- DDU906G0006

Amino acid metabolism > biosynthesis > aspartate family > aspartate-derived amino acids > bifunctional homoserine dehydrogenase and aspartate kinase (1):
DDU888G0095

Amino acid metabolism > biosynthesis > aspartate family > aspartate-derived amino acids > homoserine kinase (1):
- DDU689G0009

Amino acid metabolism > biosynthesis > aspartate family > aspartate-derived amino acids > methionine (28):
- DDU066G0019
- DDU374G0014
- DDU122G0009
- DDU681G0107
- DDU122G0002
- DDU693G0451
- DDU693G0318
- DDU693G0308
- DDU556G0782
- DDU145G0011
- DDU509G0031
- DDU274G0168
- DDU145G0050
- DDU509G0303
- DDU049G0236
- DDU119G0003
- DDU709G0006
- DDU049G0376
- DDU430G0029
- DDU274G0305
- DDU430G0085
- DDU002G0493
- DDU524G0124
- DDU556G0097
- DDU049G0104
- DDU739G0120
- DDU734G0009
- DDU119G0009

Amino acid metabolism > biosynthesis > aspartate family > aspartate-derived amino acids > threonine (2):
- DDU358G0036
- DDU613G0272

Amino acid metabolism > biosynthesis > aspartate family > aspartate-derived amino acids > isoleucine (15):
DDU049G0524, DDU680G0012, DDU689G0498, DDU314G0383, DDU053G0012, DDU550G0632, DDU584G0019, DDU801G0031, DDU470G0024, DDU511G0003, DDU556G0569, DDU725G0013, DDU102G0214, DDU784G0034, DDU477G0192

Identifier: 4.1.2.2
Parent bin: Amino acid metabolism > biosynthesis > aspartate family
Child terms with annotated genes: Amino acid metabolism > biosynthesis > aspartate family > aspartate-derived amino acids > aspartate kinase (3); Amino acid metabolism > biosynthesis > aspartate family > aspartate-derived amino acids > aspartate-semialdehyde dehydrogenase (1); Amino acid metabolism > biosynthesis > aspartate family > aspartate-derived amino acids > lysine (9); Amino acid metabolism > biosynthesis > aspartate family > aspartate-derived amino acids > bifunctional homoserine dehydrogenase and aspartate kinase (1); Amino acid metabolism > biosynthesis > aspartate family > aspartate-derived amino acids > homoserine kinase (1); Amino acid metabolism > biosynthesis > aspartate family > aspartate-derived amino acids > methionine (28); Amino acid metabolism > biosynthesis > aspartate family > aspartate-derived amino acids > threonine (2); Amino acid metabolism > biosynthesis > aspartate family > aspartate-derived amino acids > isoleucine (15)
